A KEGG organism pathway
Organism: Intestinimonas butyriciproducens (Prokaryotes > Bacteria > Clostridia > Intestinimonas)
Derived from the reference map by orthology, which does not show that the pathway is active here.

[Reaction sequence 1 (genes listed for only part of it)]
1. Propanoyl-CoA => (S)-Methylmalonyl-CoA. Reaction R01859. No gene is listed for this step.
2. (S)-Methylmalonyl-CoA <=> (R)-Methylmalonyl-CoA. (R)-Methylmalonyl-CoA <=> (S)-Methylmalonyl-CoA (R02765, EC 5.1.99.1). Catalysed by methylmalonyl-CoA/ethylmalonyl-CoA epimerase: IB211_02984c, IB211_00599c.
3. (R)-Methylmalonyl-CoA <=> Succinyl-CoA (R00833, EC 5.4.99.2). Catalysed by methylmalonyl-CoA mutase: IB211_00593c, IB211_00594c.

[Further reactions]
  Propanoyl-CoA <=> Propenoyl-CoA. Electron-transferring flavoprotein + Propanoyl-CoA <=> Reduced electron-transferring flavoprotein + Propenoyl-CoA (R04432, EC 1.3.8.1). Catalysed by butyryl-CoA dehydrogenase: IB211_01884c.
  Oxaloacetate + Propanoyl-CoA <=> 2-Methylcitrate. 2-Methylcitrate + CoA <=> Propanoyl-CoA + Oxaloacetate + H2O (R00931, EC 2.3.3.5). Catalysed by 2-methylcitrate synthase: IB211_00354c, IB211_02690.
  Propanoyl-CoA => 2-Oxobutanoate. 2 Oxidized ferredoxin + 2-Oxobutanoate + CoA <=> 2 Reduced ferredoxin + Propanoyl-CoA + CO2 + 2 H+ (R01199, EC 1.2.7.1). Catalysed by pyruvate ferredoxin oxidoreductase alpha subunit: IB211_00316c; pyruvate ferredoxin oxidoreductase beta subunit: IB211_00315c; pyruvate ferredoxin oxidoreductase delta subunit: IB211_00317c; pyruvate ferredoxin oxidoreductase gamma subunit: IB211_00318c.
  Propanoyl phosphate <=> Propanoyl-CoA. Propanoyl-CoA + Orthophosphate <=> Propanoyl phosphate + CoA (R00921, EC 2.3.1.8). Catalysed by phosphate acetyltransferase: IB211_00212; putative phosphotransacetylase: IB211_02001c, IB211_02635c.
  Enzyme N6-(dihydrolipoyl)lysine => Enzyme N6-(lipoyl)lysine. Enzyme N6-(dihydrolipoyl)lysine + NAD+ <=> Enzyme N6-(lipoyl)lysine + NADH + H+ (R07618, EC 1.8.1.4). Catalysed by dihydrolipoyl dehydrogenase: IB211_01148.
  Propanoate <=> Propanoyl-CoA. Acetyl-CoA + Propanoate <=> Acetate + Propanoyl-CoA (R00928, EC 2.8.3.1). Catalysed by propionate CoA-transferase: IB211_02540, IB211_00155c, IB211_01396c.
  Propanoate <=> Propanoyl phosphate. ATP + Propanoate <=> ADP + Propanoyl phosphate (R01353, EC 2.7.2.1). Catalysed by acetate kinase: IB211_01052c.
  Acetyl-CoA => Malonyl-CoA. ATP + Acetyl-CoA + HCO3- <=> ADP + Orthophosphate + Malonyl-CoA (R00742, EC 6.4.1.2). Catalysed by acetyl-CoA carboxylase, biotin carboxylase subunit: IB211_02327c; acetyl-CoA carboxylase carboxyl transferase subunit alpha: IB211_02325c; acetyl-CoA carboxylase carboxyl transferase subunit beta: IB211_02326c; acetyl-CoA carboxylase biotin carboxyl carrier protein: IB211_02328c.
  Glycerone phosphate => Methylglyoxal. Glycerone phosphate <=> Methylglyoxal + Orthophosphate (R01016, EC 4.2.3.3). Catalysed by methylglyoxal synthase: IB211_03377.
  Propane-1,2-diol => Propanal. Propane-1,2-diol <=> Propanal + H2O (R02376, EC 4.2.1.28). Catalysed by propanediol dehydratase large subunit: IB211_02008c; propanediol dehydratase medium subunit: IB211_02007c; propanediol dehydratase small subunit: IB211_02006c.
  Propanal => Propanoyl-CoA. Propanal + NAD+ + CoA <=> Propanoyl-CoA + NADH + H+ (R09097, EC 1.2.1.87). Catalysed by propionaldehyde dehydrogenase: IB211_01996c.
  (S)-Lactate <=> Lactoyl-CoA. Lactoyl-CoA + Propanoate <=> (S)-Lactate + Propanoyl-CoA (R01449, EC 2.8.3.1). Catalysed by propionate CoA-transferase: IB211_02540, IB211_00155c, IB211_01396c.

[Compounds on the reference map, across all species]
Acetyl-CoA; Succinate; Thiamin diphosphate; Malonyl-CoA; Succinyl-CoA; beta-Alanine; Propanoyl-CoA; 2-Oxobutanoate; Glycerone phosphate; Propanoate; (S)-Lactate; 3-Oxopropanoate; (S)-Lactaldehyde; Propanal; Acrylic acid; Methylglyoxal; Propane-1,2-diol; (S)-Methylmalonyl-CoA; Propynoate; Lactoyl-CoA; Propenoyl-CoA; 3-Hydroxypropanoate; (R)-Methylmalonyl-CoA; Methylmalonate; 2-Methylcitrate; beta-Alanyl-CoA; Propanoyl phosphate; (Z)-But-2-ene-1,2,3-tricarboxylate; (2S,3R)-3-Hydroxybutane-1,2,3-tricarboxylate; Hydroxyacetone; 3-Hydroxypropionyl-CoA; Propane-1-ol; Propionyladenylate; 2-Hydroxybutanoic acid; 3-Oxopropionyl-CoA; (S)-Methylmalonate semialdehyde; Enzyme N6-(lipoyl)lysine; Enzyme N6-(dihydrolipoyl)lysine; 2-(alpha-Hydroxypropyl)thiamine diphosphate; Enzyme N6-(S-propyldihydrolipoyl)lysine; 2-Methyl-trans-aconitate

Name of this pathway: Propanoate metabolism - Intestinimonas butyriciproducens
KEGG pathway ibu00640
Class: Metabolism > Carbohydrate metabolism

[Related pathways]
  Glycolysis / Gluconeogenesis; Citrate cycle (TCA cycle); Glycine, serine and threonine metabolism; Cysteine and methionine metabolism; Valine, leucine and isoleucine degradation; beta-Alanine metabolism; Pyruvate metabolism; C5-Branched dibasic acid metabolism; Pantothenate and CoA biosynthesis
